Organism: Triticum turgidum
Source: MapMan bin assignment (PLAZA 5.0)

Methylsterol monooxygenase component SMO1 (7):
TRITD5Av1G241530, TRITD4Bv1G035480, TRITD1Av1G134070, TRITD4Av1G172670, TRITD4Bv1G187640, TRITD1Bv1G128110, TRITD5Av1G211260

Methylsterol monooxygenase component SMO2 (2):
TRITD4Av1G141470, TRITD4Bv1G060870

3-beta hydroxysteroid dehydrogenase component CSD (8):
TRITD3Bv1G273160, TRITD4Av1G097000, TRITD4Bv1G089430, TRITD5Av1G002520, TRITD5Bv1G164790, TRITD6Bv1G067920, TRITD7Av1G272560, TRITD7Bv1G225400

Sterone ketoreductase component SKR (9):
TRITD5Bv1G199120 TRITD7Bv1G020670 TRITD3Av1G269280 TRITD1Bv1G205450 TRITD5Av1G203470 TRITD3Bv1G012470 TRITD3Av1G007960 TRITD1Av1G199020 TRITD3Bv1G237150

Scaffold protein component ERG28 (4):
TRITD2Av1G215220, TRITD2Bv1G179390, TRITD6Av1G135370, TRITD6Bv1G128290

MapMan bin: Lipid metabolism > phytosterol biosynthesis > phytosterol C4-demethylation complex
Identifier: 5.5.2
Parent bin: Lipid metabolism > phytosterol biosynthesis
Child terms with annotated genes: Lipid metabolism > phytosterol biosynthesis > phytosterol C4-demethylation complex > methylsterol monooxygenase component SMO1 (7); Lipid metabolism > phytosterol biosynthesis > phytosterol C4-demethylation complex > methylsterol monooxygenase component SMO2 (2); Lipid metabolism > phytosterol biosynthesis > phytosterol C4-demethylation complex > 3-beta hydroxysteroid dehydrogenase component CSD (8); Lipid metabolism > phytosterol biosynthesis > phytosterol C4-demethylation complex > sterone ketoreductase component SKR (9); Lipid metabolism > phytosterol biosynthesis > phytosterol C4-demethylation complex > scaffold protein component ERG28 (4)
